RNA polymerase - Gelria sp. Kuro-4
KEGG pathway gek03020
Organism: Gelria sp. Kuro-4 (Prokaryotes > Bacteria > Clostridia > Gelria)
The steps and any description are KEGG's general ones. This genome's genes are matched to them by orthology.
Only part of this genome's gene assignments is listed here.
Class: Genetic Information Processing > Transcription

## Genes
  rpoA (kuro4_10780): DNA-directed RNA polymerase subunit alpha [K03040; EC 2.7.7.6]
  rpoB (kuro4_10420): DNA-directed RNA polymerase subunit beta [K03043; EC 2.7.7.6]
  rpoC (kuro4_10430): DNA-directed RNA polymerase subunit beta' [K03046; EC 2.7.7.6]
  kuro4_07650: hypothetical protein [K03048]
  kuro4_15130: hypothetical protein [K03060; EC 2.7.7.6]
